Organism: Atlantibacter hermannii NBRC 105704. Proteins placed by automatic annotation (unreviewed entries).

Member: aconitate hydratase (EC 4.2.1.3); 2-methylisocitrate dehydratase (EC 4.2.1.99). Genes: acnB (EH105704_09_00320, H5V499)
  citrate = D-threo-isocitrate [RHEA:10336]
  (2S,3R)-3-hydroxybutane-1,2,3-tricarboxylate = 2-methyl-cis-aconitate + H2O [RHEA:17941]

Pathway: propanoate degradation (organic acid metabolism) in Atlantibacter hermannii NBRC 105704.
